One subsystem of AGORA2 Bradyrhizobium japonicum USDA 110, a genome-scale metabolic model of Bradyrhizobium japonicum USDA 110, version 2.01: 4 reactions and 5 genes.

1. salicylate,NADH:oxygen oxidoreductase, EC 1.14.13.1
   4-Hydroxymethylsalicylate + 2 H+ + NADH + O2 → 4-Hydroxymethylcatechol + CO2 + H2O + NAD+  (cytosol)
   Genes: AAV28_RS24825 or AAV28_RS38080 or AAV28_RS21670

2. salicylate,NADH:oxygen oxidoreductase, EC 1.14.13.1
   2 H+ + m-Cresotic acid + NADH + O2 → 4-Methylcatechol + CO2 + H2O + NAD+  (cytosol)
   Genes: AAV28_RS21670 or AAV28_RS38080 or AAV28_RS24825

3. Acetyl-CoA:acetoacetyl-CoA transferase, alpha subunit (EC 2.8.3.8), EC 2.8.3.-
   Naphthyl-2-methyl-succinic acid + Succinyl-CoA ⇌ Naphthyl-2-methyl-succinyl-CoA + Succinate  (cytosol)
   Genes: unknown gene and (AAV28_RS13010 or AAV28_RS01280)

4. salicylate,NADH:oxygen oxidoreductase, EC 1.14.13.1
   3-Methylsalicylate + 2 H+ + NADH + O2 → 3-Methylcatechol + CO2 + H2O + NAD+  (cytosol)
   Genes: AAV28_RS24825 or AAV28_RS38080 or AAV28_RS21670

Genes: AAV28_RS24825, AAV28_RS38080, AAV28_RS21670, AAV28_RS13010, AAV28_RS01280

Subsystem: Naphthalene degradation